A KEGG organism pathway
Organism: Sphingobacterium sp. DR205 (Prokaryotes > Bacteria > Bacteroidota > Sphingobacterium)
Projected from a reference pathway through KEGG orthologs, so not all of it need apply to this organism.

## Reactions
  Succinate + Quinone => Fumarate + Hydroquinone. Quinone + Succinate <=> Hydroquinone + Fumarate (R02164, EC 1.3.5.1). Catalysed by succinate dehydrogenase flavoprotein subunit: G6053_03045, G6053_13245; succinate dehydrogenase iron-sulfur subunit: G6053_03040, G6053_13250; succinate dehydrogenase cytochrome b subunit: G6053_03050, G6053_07315, G6053_13240.
  Ubiquinone + NADH + H+ => Ubiquinol + NAD+. Ubiquinone + NADH + H+ + 4 H+ <=> Ubiquinol + NAD+ + 4 H+ (R11945, EC 7.1.1.2). Catalysed by NADH-quinone oxidoreductase subunit A: G6053_04500, G6053_29855; NADH-quinone oxidoreductase subunit B: G6053_04505, G6053_29850; NADH-quinone oxidoreductase subunit C: G6053_14010, G6053_29845; NADH-quinone oxidoreductase subunit D: G6053_14005, G6053_29840; NADH-quinone oxidoreductase subunit E: G6053_29835; NADH-quinone oxidoreductase subunit F: nuoF (G6053_29830); NADH-quinone oxidoreductase subunit G: G6053_29825; NADH-quinone oxidoreductase subunit H: nuoH (G6053_26745), nuoH (G6053_29820); NADH-quinone oxidoreductase subunit I: G6053_26750, G6053_29815; NADH-quinone oxidoreductase subunit J: G6053_29810; NADH-quinone oxidoreductase subunit K: nuoK (G6053_26760), nuoK (G6053_29805); NADH-quinone oxidoreductase subunit L: G6053_26765, nuoL (G6053_29800); NADH-quinone oxidoreductase subunit M: G6053_26770, G6053_29795; NADH-quinone oxidoreductase subunit N: G6053_29790.

## Other genes on the map
  G6053_05745: NAD(P)/FAD-dependent oxidoreductase [K03885; EC 1.6.5.9]
  cyoE (G6053_03975): protoheme IX farnesyltransferase [K02257; EC 2.5.1.141]
  G6053_03990: cytochrome C oxidase subunit IV family protein [K02277; EC 7.1.1.9]
  G6053_03980: heme-copper oxidase subunit III [K02276; EC 7.1.1.9]
  G6053_03985: cytochrome oxidase subunit III [K02276; EC 7.1.1.9]
  G6053_03965: cytochrome c oxidase subunit I [K02274; EC 7.1.1.9]
  G6053_03960: cytochrome c oxidase subunit II [K02275; EC 7.1.1.9]
  G6053_03970: heme A synthase [K02259; EC 1.17.99.9]
  ccoN (G6053_21175): cytochrome-c oxidase, cbb3-type subunit I [K15862; EC 7.1.1.9]
  G6053_21165: c-type cytochrome [K00406]
  G6053_20300: cytochrome ubiquinol oxidase subunit I [K00425; EC 7.1.1.7]
  cydB (G6053_20305): cytochrome d ubiquinol oxidase subunit II [K00426; EC 7.1.1.7]
  G6053_26330: F0F1 ATP synthase subunit alpha [K02111; EC 7.1.2.2, 7.2.2.1]
  G6053_27855: F0F1 ATP synthase subunit beta [K02112; EC 7.1.2.2, 7.2.2.1]
  atpG (G6053_26325): ATP synthase F1 subunit gamma [K02115]
  atpH (G6053_26335): ATP synthase F1 subunit delta [K02113]
  atpC (G6053_27860): ATP synthase F1 subunit epsilon [K02114]
  atpB (G6053_26350): F0F1 ATP synthase subunit A [K02108]
  G6053_26340: F0F1 ATP synthase subunit B [K02109]
  atpE (G6053_26345): ATP synthase F0 subunit C [K02110]
  G6053_14430: inorganic diphosphatase [K01507; EC 3.6.1.1]
  G6053_21665: inorganic diphosphatase [K01507; EC 3.6.1.1]
  ppk1 (G6053_19995): polyphosphate kinase 1 [K00937; EC 2.7.4.1]
  ppk1 (G6053_30130): polyphosphate kinase 1 [K00937; EC 2.7.4.1]
  ppk2 (G6053_12180): polyphosphate kinase 2 [K22468; EC 2.7.4.34]

Name of this pathway: Oxidative phosphorylation - Sphingobacterium sp. DR205
KEGG pathway spdr00190
Class: Metabolism > Energy metabolism

## Modules complete in this genome
  NADH:quinone oxidoreductase, prokaryotes (M00144)
  Cytochrome c oxidase, prokaryotes (M00155)
  F-type ATPase, prokaryotes and chloroplasts (M00157)
